L-arginine degradation I (arginase pathway)

Organism: Brassica rapa FPsc
Source: Brapa_fpscCyc enzyme list, placed on PMN pathways by enzyme name (computationally predicted pathway/genome database)

Reactions in order:
1. H2O + L-arginine => urea + L-ornithine (EC 3.5.3.1; ARGINASE-RXN)
   enzyme: arginase, encoded by Brara.C02579
2. L-ornithine + 2-oxoglutarate => L-glutamate + L-glutamate 5-semialdehyde (EC 2.6.1.13; ORNITHINE-GLU-AMINOTRANSFERASE-RXN)
   enzyme: ornithine aminotransferase, encoded by Brara.F03637, Brara.I01922
3. L-glutamate 5-semialdehyde + H2O + NAD+ => L-glutamate + NADH + 2 H+ (EC 1.2.1.88; RXN-14116)
   enzyme: 1-pyrroline-5-carboxylate dehydrogenase, encoded by Brara.I03811, Brara.F02164, Brara.C02032, Brara.E00599, Brara.D02414

Genes (8): Brara.C02579, Brara.F03637, Brara.I01922, Brara.I03811, Brara.F02164, Brara.C02032, Brara.E00599, Brara.D02414

Identifier: ARGASEDEG-PWY
Synonyms: L-arginase degradative pathway; L-glutamate biosynthesis
Pathway class: L-arginine Degradation; L-glutamate Biosynthesis
Evidence in the reference record: computational

Summary (from the reference record of this pathway):
General Background Arginase-mediated L-arginine degradation is widely distributed in the biosphere, and is found in all primary kingdoms [PMID 8759304]. The first step in this process, catalyzed by the enzyme arginase, is the hydrolysis of L-arginine to form L-ornithine and urea. There are many variations of the arginase pathway, since the fate of the products of the arginase reaction may be different in different organisms. Variants of arginase-based L-arginine-degradation pathways include arginine degradation I (arginase pathway), arginine degradation VI (arginase 2 pathway), and arginine degradation VII (arginase 3 pathway). About This Pathway This variant is the "classical" arginase pathway, having the widest distribution. The pathway is found in mammals as well as many bacteria. In this pathway L-arginine is converted into L-glutamate in a series of three steps; following the initial step, catalyzed by arginase, L-ornithine is converted to L-glutamate γ-semialdehyde by ornithine aminotransferase (OAT). L-glutamate γ-semialdehyde undergoes a spontaneous conversion to (S)-1-pyrroline-5-carboxylate, which is then converted in the third step, catalyzed by Δ-1-pyrroline-5-carboxylate dehydrogenase, to L-glutamate. In a subsequent step glutamate dehydrogenase (GDH) removes the amino group from L-glutamate, generating 2-oxoglutarate, which is fed to the TCA cycle (see glutamate degradation I). Such conversion into L-glutamate is a common route for the degradation of amino acids, including L-glutamine, L-histidine, and L-proline (see the pathways glutamine degradation I, histidine degradation I and proline degradation). In mammals, the enzymes catalyzing the reactions of this pathway are present in the mitochondrial matrix. There are two isoforms of mammalian arginases - a mitochondrial form, including the humane arginase type 2, and a cytosolic form, which includes the human arginase type 1. The cytosolic arginases, however, are believed to be involved mostly in the urea cycle (see urea cycle) [PMID 6408859], although this notion has been questioned [PMID 15050972]. Human arginases were found in many tissues, including kidney and prostate, brain, skeletal muscle, placenta, lung, mammary gland, macrophage, uterus, testis, and gut [PMID 9256072, 15050972]. In prokaryotes, this pathway is used for the catabolism of L-arginine as either a carbon or a nitrogen source. Arginases have been detected in and characterized from several species, including bacilii [PMID 2029528, 7540694], agrobacteria [PMID 3758074, 3957872], cyanobacteria [PMID 100070, 10648527], Proteus spp. [PMID 4579440], Thermus aquaticus [PMID 64178], and mycobacteria [PMID 13192096]. However, in most of these cases the fate of L-ornithine is not known [PMID 3534538]. In some cases L-arginine can can be utilized by the organism as both carbon and nitrogen source, while in others it is used only as a nitrogen source. In addition, some organisms possess the enzyme urease, which converts the urea formed by arginase into carbon monoxide and ammonia, a favorite nitrogen source. In some strains, such as Bacillus licheniformis, the pathway is subject to strong catabolite repression during growth on glucose [PMID 5674049]. In some strains, the pathway is also subject to nitrogen catabolite repression. Such regulation is species specific and is not universal [PMID 6124533]. Although this pathway was not originally believed to act in plants, later studies provided evidence for its existence [PMID 18419821, 18621980]. For example, in Pinus sylvestris (Scots pine), this pathway appears to be required to provide the glutamate that is needed for glutamine biosynthesis during the early stages of seed germination [PMID 18621980]. However, further work will be required to determine if this is the only pathway that operates in plants, or whether additional pathways such as arginine degradation VI (arginase 2 pathway) can also contribute to arginine degradation [PMID 18419821, 9576796].
